Purine salvage in Immundisolibacter cernigliae TR3.2

Genome GCF_001697225.1 (Gammaproteobacteria); 2 of 5 orthologous groups present.

- XapA, Purine nucleoside phosphorylase (COG0005; EC 2.4.2.1): PG2T_RS04065 (WP_068802942.1, 266 aa)
  (1) a purine D-ribonucleoside + phosphate = a purine nucleobase + alpha-D-ribose 1-phosphate. (2) a purine 2'-deoxy-D-ribonucleoside + phosphate = a purine nucleobase + 2-deoxy-alpha-D-ribose 1-phosphate
- HptA, Hypoxanthine-guanine phosphoribosyltransferase (COG0634; EC 2.4.2.8): PG2T_RS04060 (WP_068802941.1, 185 aa)
  IMP + diphosphate = hypoxanthine + 5-phospho-alpha-D-ribose 1-diphosphate
Not found in this genome: DeoD (COG0813), Apt (COG0503), Hpt1 (COG2236)
